Exchange and demand reactions in Bacillus filamentosus SGD 14
Subsystem of EMBL GEMs Bacillus filamentosus SGD 14, a genome-scale metabolic model of Bacillus filamentosus SGD 14. It holds 219 reactions.

Boundary reactions, extracellular space, both ways: D-Glucose; H2O; 2',3'-Cyclic AMP; 2',3'-Cyclic CMP; 2',3'-Cyclic GMP; 2',3'-Cyclic UMP; H+; 2 Hydroxymethyl phenol; 2-Phosphoglycolate; L-Leucine; 3'-AMP; 3'-cmp; 3'-GMP; 3 Hydroxyphenylacetic acid; 3-Methylbutanoic acid; L-alanine-D-glutamate-meso-2,6-diaminoheptanedioate; 3'-UMP; 4-Hydroxybenzaldehyde; L-Alanine; Chloride; L-alanine-D-glutamate-meso-2,6-diaminoheptanedioate-D-alanine; 5-Dehydro-D-gluconate; L-Arabinose; L Arabinitol; 4-Aminobutanoate; Acetoacetate; Acetaldehyde; N-Acetyl-D-glucosamine; Acetate; Choline; N-Acetylneuraminate; Phosphate; Riboflavin; Adenosine; Inosine; Ammonium; Adenine; 2-Oxoglutarate; L-Malate; D-Alanyl-D-alanine; L-Asparagine; D-Alanine; L-Glutamine; Glycine; L-Serine; L-Arginine; Allantoin; Cys-Gly; Maltose; Maltotriose; N-Acetyl-D-glucosamine(anhydrous)N-Acetylmuramic acid; D Arabinose; Fe3+; Arbutin; L-Lysine; Ornithine; L-Aspartate; L-Phenylalanine; Potassium; L-Proline; Beta-Alanine; Cellobiose; Methanol; Alpha Methyl D glucoside; Beta Methylglucoside; Butanesulfonate; Butanesulfonate; Butyrate (n-C4:0); Benzaldehyde; Benzoate; Calcium; 1,5-Diaminopentane; Citrate; Magnesium; Mn2+; Co2+; Zinc; Succinate; Formate; Oxalate; CO2; L-Carnitine; Cytosine; Cu2+; Cu+; O2; L-Glutamate; Cytidine; Deoxyadenosine; Deoxycytidine; 2-Dehydro-3-deoxy-D-gluconate; D-Lactate; Deoxyribose; D-Serine; D-Galacturonate; Ethanolamine; Ethanesulfonate; Ethanesulfonate; Ethanol; H2; Fe2+; Enterochelin; D-Fructose; Fructoselysine; Fumarate; D-Galactose; L-Galactonate; D-Galactonate; D Galactarate; D-Galactarate; Galactitol; D-Glucosamine; Reduced glutathione; D-Gluconate; D Gluconate; D-Glucarate; D-Glucuronate; Glycerol 3-phosphate; D-Glyceraldehyde; Glycine betaine; (R)-Glycerate; Glycolate; Glycerol; Guanosine; Oxidized glutathione; Hydrogen peroxide; Guanine; Hydrogen sulfide; Protoheme; Hexanesulfonate; L-Histidine; 4-Hydroxyphenylacetate; Hydroquinone; Hypoxanthine; Hexanoate (n-C6:0); Taurine; Isocitrate; L-Idonate; L-Isoleucine; Indole; Myo-Inositol; Isethionic acid; Isethionate; Lactose; L-alanine-L-glutamate; L-Cysteate; L-Lactate; Laminaribiose; Laminarin (n=30 repeat units, beta -1,3 glc); D-Malate.
Boundary reactions, extracellular space, both ways: Maltoheptaose; D-Mannose; Two linked disacharide pentapeptide murein units (uncrosslinked, middle of chain); Two disacharide linked murein units, pentapeptide crosslinked tetrapeptide (A2pm->D-ala) (middle of chain); Two disacharide linked murein units, pentapeptide corsslinked tripeptide (A2pm->A2pm) (middle of chain); Three linked disacharide pentapeptide murein units (uncrosslinked, middle of chain); Three disacharide linked murein units (pentapeptide crosslinked tetrapeptide (A2pm->D-ala) tetrapeptide corsslinked tetrapeptide (A2pm->D-ala)) (middle of chain); Two disacharide linked murein units, tetrapeptide corsslinked tetrapeptide (A2pm->D-ala) (middle of chain); Three disacharide linked murein units (tetrapeptide crosslinked tetrapeptide (A2pm->D-ala) & tetrapeptide corsslinked tetrapeptide (A2pm->D-ala)) (middle of chain); Two linked disacharide pentapeptide and tetrapeptide murein units (uncrosslinked, middle of chain); Two linked disacharide tetrapeptide murein units (uncrosslinked, middle of chain); Two linked disacharide tetrapeptide and tripeptide murein units (uncrosslinked, middle of chain); Two linked disacharide pentapeptide and tripeptide murein units (uncrosslinked, middle of chain); Melibiose; L-Methionine; L Methionine S oxide; D-Mannitol; Molybdate; Undecaprenyl-diphospho-N-acetylmuramoyl-(N-acetylglucosamine)-L-ala-D-glu-meso-2,6-diaminopimeloyl-D-ala-D-ala; Undecaprenyl diphosphate; Methanesulfonate; Nitrite; UMP; Nitrate; Nitric oxide; Uridine; Oxaloacetate; L Ornithine; Orotate; Phenylacetic acid; (R)-Pantothenate; Propionate (n-C3:0); Phenylpropanoate; L-Prolinylglycine; Putrescine; Pullulan (n=1200 repeat units, alpha-1,4 and alph-1,6 bounds); Pyruvate; Sulfate; Urate; L-Tryptophan; L-Tyrosine; L-Valine; Raffinose; Ribitol; Spermidine; Urea; D-Ribose; L-Rhamnose; Salicin; D-Sorbitol; Sulfur; Sucrose; Sulfoacetate; Sulfoacetate; L-tartrate; Thiamin; Thymidine; Toluene; Trehalose; Uracil; Xanthine; Xanthosine; D-Xylose; L-Xylulose.
Boundary reactions, cytosol, leaves the system: 4-Hydroxy-benzyl alcohol; Aminoacetaldehyde; Bis-molybdopterin guanine dinucleotide; (2R,4S)-2-methyl-2,3,3,4-tetrahydroxytetrahydrofuran; Siroheme.